Organism: Anolis carolinensis. Proteins placed by automatic annotation (unreviewed entries).

Sub-pathway: dUMP from dCTP (dUTP route)
Step 2 of 2: dUTP diphosphatase (EC 3.6.1.23). Genes: dut (H9G9U7)
  dUTP + H2O = dUMP + diphosphate + H(+) [RHEA:10248]

Pathway: dUMP biosynthesis (pyrimidine metabolism) in Anolis carolinensis.
